S-adenosylmethioninamine biosynthesis in Trichoderma parareesei

Class: Amine and polyamine biosynthesis. Proteins placed by automatic annotation (unreviewed entries).

Other members. Genes: A9Z42_0037270 (A0A2H2ZJ07)
